Organism: Lolium perenne
Source: MapMan bin assignment (PLAZA 5.0)

Genes assigned to this bin (2):
- V3.Lp_chr3_0G17722
- V3.Lp_chr2_0G17718

MapMan bin: Enzyme classification > EC_5 isomerases > EC_5.4 intramolecular transferase
Identifier: 50.5.4
Parent bin: Enzyme classification > EC_5 isomerases
